Transport, Inner Membrane in Candidatus Cloacimonas acidaminivorans str. Evry
Subsystem of KBase model GCF_000146065.2, a genome-scale metabolic model of Candidatus Cloacimonas acidaminivorans str. Evry. It holds 20 reactions and 8 genes.
The model file names no subsystems; reactions are grouped by the subsystem or pathway that their identifiers have in BiGG, VMH, KEGG or MetaCyc, so a group may be only a fragment of its pathway.

reaction | equation | compartment | EC | gene rule | PMID
D-glucosamine transport via PEP:Pyr PTS | Phosphoenolpyruvate [cytosol] + GLUM [extracellular space] ⇌ Pyruvate [cytosol] + D-Glucosamine phosphate [cytosol] | several | - | CLOAM_RS08245 | -
D-fructose transport via PEP:Pyr PTS | Phosphoenolpyruvate [cytosol] + D-Fructose [extracellular space] ⇌ Pyruvate [cytosol] + D-fructose-1-phosphate [cytosol] | several | - | CLOAM_RS08245 | -
mannitol transport via PEP:Pyr PTS | Phosphoenolpyruvate [cytosol] + D-Mannitol [extracellular space] ⇌ Pyruvate [cytosol] + D-mannitol-1-phosphate [cytosol] | several | - | CLOAM_RS08245 | -
maltose transport via PEP:Pyr PTS | Phosphoenolpyruvate [cytosol] + Maltose [extracellular space] ⇌ Pyruvate [cytosol] + maltose-6-phosphate [cytosol] | several | - | CLOAM_RS08245 | -
sucrose transport via PEP:Pyr PTS | Phosphoenolpyruvate [cytosol] + Sucrose [extracellular space] ⇌ Pyruvate [cytosol] + 6-Phosphosucrose [cytosol] | several | - | CLOAM_RS08245 | -
Galactitol transport via PEP:Pyr PTS | Phosphoenolpyruvate [cytosol] + Dulcose [extracellular space] ⇌ Pyruvate [cytosol] + Galactitol 1-phosphate [cytosol] | several | - | CLOAM_RS08245 | -
N-Acetyl-D-glucosamine transport via PEP:Pyr PTS | Phosphoenolpyruvate [cytosol] + N-Acetyl-D-glucosamine [extracellular space] ⇌ Pyruvate [cytosol] + N-Acetyl-D-glucosamine 6-phosphate [cytosol] | several | - | CLOAM_RS08245 | -
arbutin transport via PEP:Pyr PTS | Phosphoenolpyruvate [cytosol] + Ursin [extracellular space] ⇌ Pyruvate [cytosol] + Arbutin-6P [cytosol] | several | - | CLOAM_RS08245 | -
D-sorbitol transport via PEP:Pyr PTS | Phosphoenolpyruvate [cytosol] + Sorbitol [extracellular space] ⇌ Pyruvate [cytosol] + Sorbitol 6-phosphate [cytosol] | several | - | CLOAM_RS08245 | -
D-mannose transport via PEP:Pyr PTS | Phosphoenolpyruvate [cytosol] + D-Mannose [extracellular space] ⇌ Pyruvate [cytosol] + D-mannose-6-phosphate [cytosol] | several | - | CLOAM_RS08245 | -
D-glucose transport via PEP:Pyr PTS | D-Glucose [extracellular space] + Phosphoenolpyruvate [cytosol] ⇌ Pyruvate [cytosol] + D-glucose-6-phosphate [cytosol] | several | - | CLOAM_RS08245 | -
trehalose transport via PEP:Pyr PTS | Phosphoenolpyruvate [cytosol] + TRHL [extracellular space] ⇌ Pyruvate [cytosol] + Trehalose 6-phosphate [cytosol] | several | - | CLOAM_RS08245 | -
spermidine transport via ABC system | H2O [cytosol] + ATP [cytosol] + Spermidine [extracellular space] → ADP [cytosol] + Phosphate [cytosol] + H+ [cytosol] + Spermidine [cytosol] | several | 3.6.3.31 | CLOAM_RS03645 and CLOAM_RS07240 and CLOAM_RS03650 and CLOAM_RS03640 | -
putrescine transport via ABC system | H2O [cytosol] + ATP [cytosol] + Putrescine [extracellular space] → ADP [cytosol] + Phosphate [cytosol] + H+ [cytosol] + Putrescine [cytosol] | several | 3.6.3.31 | CLOAM_RS03645 and CLOAM_RS03650 and CLOAM_RS07240 and CLOAM_RS03640 | -
L-arabinose transport via ABC system | H2O [cytosol] + ATP [cytosol] + L-Arabinose [extracellular space] → ADP [cytosol] + Phosphate [cytosol] + H+ [cytosol] + L-Arabinose [cytosol] | several | - | CLOAM_RS08685 | -
Maltose-ABC transport | H2O [cytosol] + ATP [cytosol] + Maltose [extracellular space] → ADP [cytosol] + Phosphate [cytosol] + H+ [cytosol] + Maltose [cytosol] | several | 3.6.3.18, 3.6.3.19, 3.A.1.1.- | CLOAM_RS08685 | -
ATP phosphohydrolase (polar-amino-acid-importing) | H2O [cytosol] + ATP [cytosol] + L-Glutamine [extracellular space] → ADP [cytosol] + Phosphate [cytosol] + L-Glutamine [cytosol] + H+ [cytosol] | several | 3.6.3.21, 7.4.2.1 | CLOAM_RS07660 | -
thiamine transport via ABC system | H2O [cytosol] + ATP [cytosol] + Thiamin [extracellular space] → ADP [cytosol] + Phosphate [cytosol] + H+ [cytosol] + Thiamin [cytosol] | several | 7.6.2.p | CLOAM_RS05165 | -
D-Glucose-ABC transport | H2O [cytosol] + ATP [cytosol] + D-Glucose [extracellular space] → ADP [cytosol] + Phosphate [cytosol] + D-Glucose [cytosol] + H+ [cytosol] | several | 7.5.2.- | CLOAM_RS08685 | -
manganese transport in via proton symport | Mn2+ [extracellular space] + H+ [extracellular space] → Mn2+ [cytosol] + H+ [cytosol] | several | 2.A.55.-.- | - | -

Genes: CLOAM_RS08245, CLOAM_RS03645, CLOAM_RS07240, CLOAM_RS03650, CLOAM_RS03640, CLOAM_RS08685, CLOAM_RS07660, CLOAM_RS05165